# Secondary metabolism > terpenoids > isoprenyl diphosphate biosynthesis > geranyl diphosphate synthase complex > regulatory subunit SSU/IDS12

Organism: Dioscorea dumetorum
Source: MapMan bin assignment (PLAZA 5.0)

Genes assigned to this bin (1):
- DDU407G0694

Identifier: 9.1.3.1.2
Parent bin: Secondary metabolism > terpenoids > isoprenyl diphosphate biosynthesis > geranyl diphosphate synthase complex
